Thiamine diphosphate biosynthesis in Streptomyces antimycoticus

Class: Cofactor biosynthesis. Proteins placed by automatic annotation (unreviewed entries).

Sub-pathway: 4-amino-2-methyl-5-diphosphomethylpyrimidine from 5-amino-1-(5-phospho-D-ribosyl)imidazole
Step 2 of 3: hydroxymethylpyrimidine kinase (EC 2.7.1.49); phosphooxymethylpyrimidine kinase (EC 2.7.4.7). Genes: thiD (SANT12839_066690, A0A4D4KHH1)
  4-amino-5-hydroxymethyl-2-methylpyrimidine + ATP = 4-amino-2-methyl-5-(phosphooxymethyl)pyrimidine + ADP + H(+) [RHEA:23096]
  4-amino-2-methyl-5-(phosphooxymethyl)pyrimidine + ATP = 4-amino-2-methyl-5-(diphosphooxymethyl)pyrimidine + ADP [RHEA:19893]

Sub-pathway: thiamine diphosphate from thiamine phosphate
Step 1 of 1: thiamine-phosphate kinase (EC 2.7.4.16). Genes: thiL (SANT12839_066680, A0A4D4KG91)
  thiamine phosphate + ATP = thiamine diphosphate + ADP [RHEA:15913]

Not placed at a step:
Member: glycine oxidase (EC 1.4.3.19). Genes: thiO (SANT12839_029880, A0A4D4K5V2)
  glycine + O2 + H2O = glyoxylate + H2O2 + NH4(+) [RHEA:11532]
Member: phosphomethylpyrimidine synthase (EC 4.1.99.17). Genes: thiC (SANT12839_048800, A0A4D4KBM6)
  5-amino-1-(5-phospho-beta-D-ribosyl)imidazole + S-adenosyl-L-methionine = 4-amino-2-methyl-5-(phosphooxymethyl)pyrimidine + CO + 5'-deoxyadenosine + formate + L-methionine + 3 H(+) [RHEA:24840]
Member: thiazole synthase (EC 2.8.1.10). Genes: thiG (SANT12839_029900, A0A4D4K635)
  [ThiS sulfur-carrier protein]-C-terminal-Gly-aminoethanethioate + 2-iminoacetate + 1-deoxy-D-xylulose 5-phosphate = [ThiS sulfur-carrier protein]-C-terminal Gly-Gly + 2-[(2R,5Z)-2-carboxy-4-methylthiazol-5(2H)-ylidene]ethyl phosphate + 2 H2O + H(+) [RHEA:26297]
